A KEGG organism pathway
Organism: Sphingobium phenoxybenzoativorans (Prokaryotes > Bacteria > Alphaproteobacteria > Sphingobium)
Projected from a reference pathway through KEGG orthologs, so not all of it need apply to this organism.
Only part of this genome's gene assignments is listed here.

## Reactions
  Daidzin => Daidzein. Daidzin + H2O <=> Daidzein + beta-D-Glucose (R13051, EC 3.2.1.21). Catalysed by beta-glucosidase: KFK14_01970, KFK14_01985, KFK14_06120.
  Genistin => Genistein. Genistin + H2O <=> Genistein + beta-D-Glucose (R13052, EC 3.2.1.21). Catalysed by beta-glucosidase: KFK14_01970, KFK14_01985, KFK14_06120.
  Isoquercitrin => Quercetin. Isoquercitrin + H2O <=> Quercetin + beta-D-Glucose (R13065, EC 3.2.1.21). Catalysed by beta-glucosidase: KFK14_01970, KFK14_01985, KFK14_06120.
  Naringenin 7-O-beta-D-glucoside => Naringenin. Naringenin 7-O-beta-D-glucoside + H2O <=> Naringenin + beta-D-Glucose (R13081, EC 3.2.1.21). Catalysed by beta-glucosidase: KFK14_01970, KFK14_01985, KFK14_06120.

Name of this pathway: Degradation of flavonoids - Sphingobium phenoxybenzoativorans
KEGG pathway spph00946
Class: Metabolism > Biosynthesis of other secondary metabolites
